Clusters of the STRING functional association network
Organism: Paraburkholderia tropica

Mixed, incl. Type II secretion system (T2SS), protein F, and NolW-like: SEJ49880.1, SEJ49904.1, SEJ49932.1, SEJ49978.1, SEJ85411.1, SEK12937.1, SEK12938.1, SEK13556.1, SEK13558.1, SEK13563.1, SEK14386.1, SEK14388.1, SEK14390.1
Mixed, incl. GspF/PilC family, and Type II/IV secretion system protein: SEJ49880.1, SEJ49904.1, SEJ49932.1, SEJ49978.1, SEK14386.1, SEK14388.1, SEK14390.1
Xylose metabolism, and Mannitol dehydrogenase: xylA, SEJ99259.1, SEK11237.1, xylB-2, SEK11316.1
Mixed, incl. Establishment of competence for transformation, and Potassium ion binding: SEJ85411.1, SEK12937.1, SEK12938.1, SEK13556.1, SEK13558.1, SEK13563.1
Protein transport across the cell outer membrane, and GspK, central domain superfamily: SEJ50005.1, SEJ50023.1, SEJ50046.1, SEJ50070.1, SEJ50093.1, SEJ50114.1, SEJ50137.1, SEK09160.1, SEK12529.1, SEK12532.1, SEK12535.1, SEK14454.1
Protein transport across the cell outer membrane: SEJ50005.1, SEJ50023.1, SEJ50046.1, SEJ50070.1, SEJ50093.1, SEJ50114.1, SEJ50137.1
Pilus assembly, and Type II transport protein GspH: SEK08364.1, SEK08368.1, SEK08373.1, SEK08378.1, SEK08382.1
Mixed, incl. OmpA-like domain, and Lytic transglycolase: SEJ04123.1, SEJ04151.1, SEJ50246.1, rlpA, SEJ46703.1, SEJ77019.1, SEJ91108.1, SEJ94304.1, SEJ99038.1, SEJ99044.1, SEJ99051.1, SEJ99057.1, SEJ99065.1, SEJ99072.1, SEK01578.1, SEK12887.1, SEK12888.1, SEK12889.1, SEK12890.1, SEK12891.1, SEK14837.1
Mixed, incl. Outer membrane protein, bacterial, and Lytic transglycolase: SEJ04123.1, SEJ04151.1, SEJ50246.1, rlpA, SEJ46703.1, SEJ77019.1, SEJ91108.1, SEJ94304.1, SEJ99038.1, SEJ99044.1, SEJ99051.1, SEJ99057.1, SEJ99065.1, SEJ99072.1, SEK01578.1, SEK14837.1
Outer membrane protein, bacterial, and Protein stabilization: SEJ50246.1, SEJ46703.1, SEJ77019.1, SEJ91108.1, SEJ94304.1, SEK01578.1, SEK14837.1
Mixed, incl. Outer membrane protein, OmpA-like, conserved site, and Negative regulation of locomotion: SEJ99038.1, SEJ99044.1, SEJ99051.1, SEJ99057.1, SEJ99065.1
Mixed, incl. Glycine zipper: SEK12887.1, SEK12888.1, SEK12889.1, SEK12890.1, SEK12891.1
Mixed, incl. Pilus, and Collagen binding: SEJ04722.1, SEJ09714.1, SEJ39886.1, SEJ53176.1, SEJ53187.1, SEJ53208.1, SEJ59595.1, SEJ59607.1, SEJ59618.1, SEJ59630.1, SEJ78191.1, SEJ91443.1, SEJ95379.1, SEJ94227.1, SEJ94240.1, SEJ94252.1, SEJ94265.1, SEJ94279.1, SEJ98050.1, SEK02394.1, SEK10667.1, SEK10669.1, SEK10673.1, SEK12913.1, SEK12916.1, SEK12919.1, SEK12921.1, SEK12924.1, SEK12927.1, SEK12930.1, SEK12933.1, SEK12935.1, SEK12940.1, SEK12942.1, SEK12944.1, SEK13113.1, SEK14589.1
Mixed, incl. Pilus, and Collagen binding: SEJ04722.1, SEJ09714.1, SEJ39886.1, SEJ53176.1, SEJ53187.1, SEJ53208.1, SEJ59595.1, SEJ59607.1, SEJ59618.1, SEJ59630.1, SEJ78191.1, SEJ91443.1, SEJ95379.1, SEJ94227.1, SEJ94240.1, SEJ94252.1, SEJ94265.1, SEJ94279.1, SEJ98050.1, SEK02394.1, SEK10667.1, SEK10669.1, SEK10673.1, SEK14589.1
Mixed, incl. Pilus, and PapD-like superfamily: SEJ09714.1, SEJ39886.1, SEJ53176.1, SEJ53187.1, SEJ53208.1, SEJ59595.1, SEJ59607.1, SEJ59618.1, SEJ59630.1, SEJ78191.1, SEJ94227.1, SEJ94240.1, SEJ94252.1, SEJ94265.1, SEJ94279.1, SEJ98050.1, SEK02394.1, SEK14589.1
Mixed, incl. Autotransporter, pectate lyase C-like domain superfamily, and Glycoside hydrolase superfamily: SEJ09714.1, SEJ53176.1, SEJ53187.1, SEJ53208.1, SEJ98050.1
Adhesion domain superfamily, and PapD-like superfamily: SEJ94227.1, SEJ94240.1, SEJ94252.1, SEJ94265.1, SEJ94279.1
Collagen binding, and Para-hydroxybenzoic acid efflux pump subunit AaeB/fusaric acid resistance protein: SEJ04722.1, SEJ95379.1, SEK10667.1, SEK10669.1, SEK10673.1
Mixed, incl. Transglycosylase SLT domain, and Conjugal transfer protein: SEK12913.1, SEK12916.1, SEK12919.1, SEK12921.1, SEK12924.1, SEK12927.1, SEK12930.1, SEK12933.1, SEK12935.1, SEK12940.1, SEK12942.1, SEK12944.1, SEK13113.1
Transglycosylase SLT domain, and NTF2-like domain superfamily: SEK12913.1, SEK12921.1, SEK12924.1, SEK12927.1, SEK12933.1
Mostly uncharacterized, incl. Amyloid fibril formation, and DNA integration: SEI89890.1, SEI91057.1, SEI93111.1, SEI99244.1, SEJ06126.1, SEJ00102.1, SEI99072.1, SEI99105.1, SEI99134.1, SEI99167.1, SEJ16677.1, SEJ16814.1, SEJ23960.1, SEJ36963.1, SEJ48034.1, SEJ57209.1, SEJ58099.1, SEJ58256.1, SEJ68174.1, SEJ66474.1, SEJ66485.1, SEJ76089.1, SEJ76107.1, SEJ76125.1, SEJ76139.1, SEJ76157.1, SEJ76186.1, SEJ76203.1, SEJ78319.1, SEJ74739.1, SEJ74374.1, SEJ93590.1, SEJ99432.1, SEJ98278.1, SEJ98288.1, SEJ98300.1, SEJ98342.1, SEK04425.1, SEK04451.1, SEK06143.1, SEK06365.1, SEK07833.1, SEK09315.1, SEK08779.1, SEK10606.1, SEK12689.1, SEK12896.1, SEK12908.1, SEK12956.1, SEK13396.1, SEK15457.1, SEK15693.1, SEK15789.1, SEK15783.1, SEK15815.1
Mostly uncharacterized, incl. Amyloid fibril formation, and DNA integration: SEI89890.1, SEI91057.1, SEJ16677.1, SEJ16814.1, SEJ23960.1, SEJ48034.1, SEJ57209.1, SEJ58099.1, SEJ58256.1, SEJ68174.1, SEJ66474.1, SEJ66485.1, SEJ76089.1, SEJ76107.1, SEJ76125.1, SEJ76139.1, SEJ76157.1, SEJ76186.1, SEJ76203.1, SEJ78319.1, SEJ74739.1, SEJ74374.1, SEJ93590.1, SEJ98278.1, SEJ98288.1, SEJ98300.1, SEJ98342.1, SEK04425.1, SEK04451.1, SEK06365.1, SEK07833.1, SEK09315.1, SEK08779.1, SEK10606.1, SEK12896.1, SEK12908.1, SEK12956.1, SEK13396.1, SEK15457.1, SEK15693.1, SEK15789.1, SEK15783.1, SEK15815.1
Mixed, incl. Initiator Rep protein, and DNA integration: SEI91057.1, SEJ16677.1, SEJ23960.1, SEJ48034.1, SEJ57209.1, SEJ58099.1, SEJ58256.1, SEJ68174.1, SEJ66474.1, SEJ66485.1, SEJ78319.1, SEJ74739.1, SEJ74374.1, SEJ93590.1, SEJ98342.1, SEK04425.1, SEK04451.1, SEK06365.1, SEK07833.1, SEK09315.1, SEK08779.1, SEK10606.1, SEK12896.1, SEK12908.1, SEK12956.1, SEK13396.1, SEK15693.1, SEK15789.1, SEK15783.1, SEK15815.1
Mixed, incl. Initiator Rep protein, and DNA integration: SEJ16677.1, SEJ48034.1, SEJ57209.1, SEJ58099.1, SEJ58256.1, SEJ68174.1, SEJ66474.1, SEJ66485.1, SEJ74374.1, SEJ98342.1, SEK06365.1, SEK07833.1, SEK09315.1, SEK10606.1, SEK12908.1, SEK12956.1, SEK15789.1, SEK15783.1, SEK15815.1
Mixed, incl. Initiator Rep protein, and Protein histidine phosphatase activity: SEJ16677.1, SEJ48034.1, SEJ58099.1, SEJ58256.1, SEJ66474.1, SEJ66485.1, SEJ98342.1, SEK06365.1, SEK07833.1, SEK10606.1, SEK12908.1, SEK12956.1, SEK15815.1
Mixed, incl. Initiator Rep protein, and Type III secretion system flagellar brake protein YcgR, PilZN domain: SEJ16677.1, SEJ58256.1, SEJ98342.1, SEK07833.1, SEK10606.1, SEK12908.1, SEK12956.1, SEK15815.1
Mixed, incl. Cytosine permease, and Regulation of protein targeting: SEI91057.1, SEJ23960.1, SEJ78319.1, SEJ74739.1, SEK04425.1, SEK04451.1, SEK08779.1, SEK12896.1, SEK13396.1, SEK15693.1
Mixed, incl. Regulation of protein targeting, and Protein of unknown function DUF4410: SEI91057.1, SEJ74739.1, SEK04425.1, SEK04451.1, SEK13396.1
Mixed, incl. Glycerol dehydrogenase, and Lactone catabolic process: SEJ27446.1, SEJ27475.1, SEJ27530.1, SEJ27555.1, SEJ27581.1, SEJ27599.1, SEJ27627.1
Mixed, incl. Amyloid fibril formation, and Protein of unknown function DUF2252: SEI89890.1, SEJ16814.1, SEJ76089.1, SEJ76107.1, SEJ76125.1, SEJ76139.1, SEJ76157.1, SEJ76186.1, SEJ76203.1, SEK15457.1
Amyloid fibril formation, and Peptidase C39 family: SEJ76125.1, SEJ76139.1, SEJ76157.1, SEJ76186.1, SEJ76203.1
Mixed, incl. Putative hydrolase RBBP9/YdeN, and Aminoacyl-tRNA editing domain: SEI99244.1, SEI99072.1, SEI99105.1, SEI99134.1, SEI99167.1
Mixed, incl. SAM-dependent methyltransferase, NodS-like, and N-acylglucosamine 2-epimerase (GlcNAc 2-epimerase): SEI88972.1, SEI81270.1, SEJ65518.1, SEJ99398.1, SEJ99405.1, SEJ99414.1, SEJ99423.1, SEK14160.1, SEK14162.1, SEK14585.1, SEK14586.1, SEK14588.1, SEK15398.1
SAM-dependent methyltransferase, NodS-like, and Glycosyl transferase family 2: SEK14160.1, SEK14162.1, SEK14585.1, SEK14586.1, SEK14588.1, SEK15398.1
Mixed, incl. N-acylglucosamine 2-epimerase (GlcNAc 2-epimerase), and Sugar (and other) transporter: SEI88972.1, SEI81270.1, SEJ99398.1, SEJ99405.1, SEJ99414.1, SEJ99423.1
Mixed, incl. Putative MFS transporter YjiJ, and PhoU domain: SEJ19355.1, SEJ38187.1, SEK14686.1, SEK14714.1, SEK14715.1, SEK14877.1
Mixed, incl. Nicotinate and nicotinamide metabolism, and Oxidoreductase activity, acting on the CH-CH group of donors, oxygen as acceptor: SEJ03508.1, SEJ03534.1, SEJ03566.1, SEI99412.1, SEJ36112.1, SEJ84950.1, SEJ99510.1, maiA, SEJ99532.1, SEJ99541.1, SEJ99551.1, SEJ99571.1, SEK01149.1, SEK02346.1, SEK04365.1, SEK04370.1, SEK10053.1, SEK10059.1, SEK10063.1, nadX, SEK10069.1, SEK10071.1, SEK10073.1, SEK10076.1, SEK10079.1, SEK10081.1, SEK10083.1, SEK10086.1, SEK10549.1, SEK10555.1, SEK14113.1, SEK14115.1, SEK14119.1, SEK14121.1, SEK14122.1, SEK14764.1, SEK15817.1, SEK15798.1, SEK15800.1, SEK15804.1, SEK15806.1, SEK15867.1, SEK15869.1, SEK15871.1
Mixed, incl. Oxidoreductase activity, acting on the CH-CH group of donors, oxygen as acceptor, and Nicotinate and nicotinamide metabolism: SEJ03508.1, SEJ03534.1, SEJ03566.1, SEI99412.1, SEJ36112.1, SEJ99510.1, maiA, SEJ99532.1, SEJ99541.1, SEJ99551.1, SEJ99571.1, SEK01149.1, SEK02346.1, SEK10053.1, SEK10059.1, SEK10063.1, nadX, SEK10069.1, SEK10071.1, SEK10073.1, SEK10076.1, SEK10079.1, SEK10081.1, SEK10083.1, SEK10086.1, SEK14113.1, SEK14115.1, SEK14119.1, SEK14121.1, SEK14122.1, SEK15817.1, SEK15798.1, SEK15800.1, SEK15804.1, SEK15806.1, SEK15867.1, SEK15869.1, SEK15871.1
Mixed, incl. Oxidoreductase activity, acting on the CH-CH group of donors, oxygen as acceptor, and Nicotinate and nicotinamide metabolism: SEI99412.1, SEJ36112.1, SEJ99510.1, maiA, SEJ99532.1, SEJ99541.1, SEJ99551.1, SEJ99571.1, SEK01149.1, SEK02346.1, SEK10053.1, SEK10059.1, SEK10063.1, nadX, SEK10069.1, SEK10071.1, SEK10073.1, SEK10076.1, SEK10079.1, SEK10081.1, SEK10083.1, SEK10086.1, SEK14113.1, SEK14115.1, SEK14119.1, SEK14121.1, SEK14122.1, SEK15817.1, SEK15798.1, SEK15800.1, SEK15804.1, SEK15806.1
Mixed, incl. Oxidoreductase activity, acting on the CH-CH group of donors, oxygen as acceptor, and Isochorismatase-like: SEI99412.1, SEJ36112.1, SEJ99510.1, maiA, SEJ99532.1, SEJ99541.1, SEJ99551.1, SEJ99571.1, SEK01149.1, SEK14113.1, SEK14115.1, SEK14119.1, SEK14121.1, SEK14122.1, SEK15817.1, SEK15798.1, SEK15800.1, SEK15804.1, SEK15806.1
